Organism: Nonomuraea jabiensis. Proteins placed by automatic annotation (unreviewed entries).

Member: apolipoprotein N-acyltransferase (EC 2.3.1.269). Genes: lnt (HD596_007768, A0A7W9GC14)
  N-terminal S-1,2-diacyl-sn-glyceryl-L-cysteinyl-[lipoprotein] + a glycerophospholipid = N-acyl-S-1,2-diacyl-sn-glyceryl-L-cysteinyl-[lipoprotein] + a 2-acyl-sn-glycero-3-phospholipid + H(+) [RHEA:48228]

Pathway: lipoprotein biosynthesis (N-acyl transfer) (protein modification) in Nonomuraea jabiensis.
